Organism: Rattus norvegicus (translated from human by orthology)
Modification: phosphorylation

Substrates and sites (the sources may list a subunit or partner of the modifying enzyme):
1. Abcb1a: Ser653 [HPRD, PhosphoSite, phosphoELM]
2. Adam17: Thr735 [PhosphoSite, phosphoELM]
3. Add2: Ser712 [HPRD, PhosphoSite, phosphoELM]; Ser725 [HPRD, PhosphoSite, phosphoELM]
4. Add3: Ser692 [HPRD, PhosphoSite, phosphoELM]
5. Adra2a: Ser247 [HPRD, PhosphoSite, phosphoELM]
6. Akt1: Thr308 [PhosphoSite]; Ser473 [PhosphoSite]
7. Aqp1: Thr157 [PhosphoSite, phosphoELM]; Thr239 [PhosphoSite, phosphoELM]
8. Asgr2: Ser13 [HPRD, PhosphoSite, phosphoELM]
9. Atf2: Thr34 [SIGNOR; PMID 22304920]; Thr34 [SIGNOR; PMID 22304920]; Thr53 [PhosphoSite, REACH, SIGNOR, Sparser; PMID 22304920, 24357804, 24727247, 25545367, 25728676, 30497386]; Ser340 [PhosphoSite, phosphoELM]; Ser368 [PhosphoSite, phosphoELM]
10. Bad: Ser113 [SIGNOR; PMID 20179209]; Ser113 [HPRD, PhosphoSite, SIGNOR, Sparser, phosphoELM; PMID 20179209]; Ser137 [SIGNOR; PMID 20179209]; Ser137 [HPRD, PhosphoSite, SIGNOR, phosphoELM; PMID 20179209]; Ser156 [SIGNOR; PMID 20179209]; Ser156 [HPRD, PhosphoSite, SIGNOR, phosphoELM; PMID 20179209]
11. Bdkrb2: Ser378 [HPRD, PhosphoSite, phosphoELM]
12. Cacna1b: Thr422 [PhosphoSite]; Ser425 [PhosphoSite]; Ser1757 [PhosphoSite]; Ser2108 [PhosphoSite]; Ser2132 [PhosphoSite]
13. Cacna1d: Ser81 [PhosphoSite]
14. Canx: Ser582 [HPRD, PhosphoSite, phosphoELM]
15. Chat: Ser356 [SIGNOR; PMID 15381704]; Ser450 [SIGNOR; PMID 15381704]; Ser486 [SIGNOR; PMID 15381704]
16. Cnp: Ser9 [PhosphoSite, phosphoELM]
17. Creb1: Ser133 [HPRD, PhosphoSite, phosphoELM]
18. Ctnnd1: Ser268 [HPRD, PhosphoSite, REACH, SIGNOR, phosphoELM; PMID 21251911, 23542175, 27516388]
19. Dab2: Ser24 [HPRD, PhosphoSite, phosphoELM]
20. Eef1a1: Thr432 [HPRD, PhosphoSite, phosphoELM]
21. Egfr: Thr679 [HPRD, PhosphoSite, REACH, Sparser, phosphoELM; PMID 23830194, 27016036]
22. Fgfr1: Ser779 [SIGNOR; PMID 23564461]
23. Gabrb1: Ser434 [phosphoELM]
24. Gabrg2: Ser365 [PhosphoSite]
25. Gad1: Thr90 [SIGNOR; PMID 15147202]
26. Gfap: Ser12 [HPRD, PhosphoSite, phosphoELM]; Ser15 [HPRD, PhosphoSite, phosphoELM]; Ser36 [HPRD, PhosphoSite, phosphoELM]; Ser38 [HPRD, PhosphoSite, phosphoELM]
27. Gja1: Ser262 [PhosphoSite]; Ser364 [PhosphoSite]; Ser365 [SIGNOR; PMID 16474210]; Ser365 [PhosphoSite, SIGNOR; PMID 16474210]; Ser368 [HPRD, KEA, PhosphoSite, REACH, RLIMS-P, SIGNOR, Sparser, phosphoELM; PMID 10871288, 15534005, 18997087, 20118409, 32842488]; Ser368 [PhosphoSite, SIGNOR; PMID 10871288]; Ser369 [SIGNOR; PMID 16474210]; Ser369 [PhosphoSite, SIGNOR; PMID 16474210]; Ser372 [PhosphoSite]; Ser373 [SIGNOR; PMID 16474210]; Ser373 [PhosphoSite, SIGNOR; PMID 16474210]
28. Gjb1: Ser229 [HPRD, PhosphoSite, phosphoELM]; Ser233 [HPRD, PhosphoSite, phosphoELM]
29. Gnai2: Ser44 [PhosphoSite]; Ser144 [PhosphoSite]; Ser302 [PhosphoSite]
30. Gnaz: Ser16 [HPRD, PhosphoSite, phosphoELM]; Ser27 [HPRD, PhosphoSite, phosphoELM]
31. Gria4: Ser862 [HPRD, PhosphoSite, phosphoELM]
32. Grin1: Ser910 [HPRD, phosphoELM]; Ser911 [HPRD, PhosphoSite, phosphoELM]
33. Grm5: Ser839 [SIGNOR; PMID 15894802]; Ser839 [SIGNOR; PMID 15894802]; Thr840 [SIGNOR; PMID 15894802]; Thr840 [SIGNOR; PMID 15894802]
34. Gsk3a: Ser21 [HPRD, PhosphoSite, phosphoELM]
35. Gstp1: Ser43 [SIGNOR; PMID 15604283]; Ser185 [SIGNOR; PMID 15604283]
36. Hand1: Ser98 [HPRD, PhosphoSite, phosphoELM]; Thr107 [HPRD, phosphoELM]; Ser109 [HPRD, phosphoELM]
37. Hes1: Ser37 [HPRD, PhosphoSite, phosphoELM]; Ser38 [HPRD, PhosphoSite, phosphoELM]
38. Hspb8: Ser14 [HPRD, PhosphoSite, phosphoELM]; Thr63 [HPRD, PhosphoSite, phosphoELM]
39. Ikbkb: Ser177 [SIGNOR; PMID 23123196]; Ser177 [PhosphoSite, REACH, SIGNOR, Sparser; PMID 23123196, 26998110]
40. Insr: Thr1376 [HPRD, PhosphoSite, phosphoELM]
41. Irs1: Ser318 [PhosphoSite]
42. Itgb1: Thr789 [PhosphoSite]; Thr790 [PhosphoSite]
43. Kcnc1: Ser503 [PhosphoSite]
44. Kcnk3: Thr383 [PhosphoSite, SIGNOR; PMID 23229553]
45. Krt8: Ser9 [PhosphoSite, REACH; PMID 20350291]; Ser24 [PhosphoSite, REACH; PMID 20350291]; Ser47 [PhosphoSite]
46. Lmna: Ser403 [HPRD, PhosphoSite, phosphoELM]; Ser404 [HPRD, PhosphoSite, phosphoELM]; Thr416 [HPRD, PhosphoSite, phosphoELM]
47. Lmnb1: Ser406 [PhosphoSite, phosphoELM]
48. Mapt: Ser635 [PhosphoSite]
49. Marcks: Ser152 [HPRD, PhosphoSite, REACH, phosphoELM; PMID 19168130]; Ser156 [HPRD, PhosphoSite, REACH, phosphoELM; PMID 19168130]; Ser160 [HPRD, PhosphoSite, phosphoELM]; Ser163 [HPRD, PhosphoSite, phosphoELM]
50. Met: Ser986 [BEL-Large-Corpus, KEA, PhosphoSite, phosphoELM; PMID 15075332, 7925482, 8294430, 94124523, 15212693]
51. Miip: Ser309 [PhosphoSite, REACH, SIGNOR, Sparser; PMID 29038521]
52. Mybpc3: Ser279 [PhosphoSite]; Ser307 [PhosphoSite]
53. Myh9: Ser1917 [PhosphoSite, phosphoELM]
54. NP+001099736: Ser156 [PhosphoSite, REACH, Sparser; PMID 20139694, 23967087, 24727247]
55. Nanog: Ser138 [PhosphoSite, REACH; PMID 23708658]
56. Nfe2l2: Ser40 [HPRD, PhosphoSite, phosphoELM]
57. Nos3: Thr494 [SIGNOR; PMID 24379783]; Thr494 [SIGNOR; PMID 24379783]
58. Nrep: Ser59 [PhosphoSite, SIGNOR; PMID 16229809]
59. Nrgn: Ser36 [HPRD, PhosphoSite, phosphoELM]
60. Ocln: Ser340 [HPRD, PhosphoSite, phosphoELM]; Thr404 [HPRD, PhosphoSite, SIGNOR, phosphoELM; PMID 21545357]; Thr405 [SIGNOR; PMID 21545357]; Thr425 [SIGNOR; PMID 21545357]; Thr425 [SIGNOR; PMID 21545357]
61. Oprd1: Ser344 [HPRD, KEA, SIGNOR, phosphoELM; PMID 11085981]
62. Oprm1: Ser363 [PhosphoSite]
63. Pam: Ser932 [HPRD, PhosphoSite, phosphoELM]; Ser937 [HPRD, phosphoELM]
64. Pea15: Ser104 [HPRD, PhosphoSite, phosphoELM]
65. Plcb1: Ser887 [HPRD, PhosphoSite, phosphoELM]
66. Plcb3: Ser1105 [PhosphoSite]
67. Plek: Ser117 [HPRD, PhosphoSite, phosphoELM]
68. Ppp1r14a: Thr38 [HPRD, KEA, PhosphoSite, SIGNOR, phosphoELM; PMID 15003508, 11287002, 12030846, 12563012, 12604330, 15184667, 15665049, 32471307]; Thr38 [SIGNOR; PMID 32471307]
69. Prkcd: Thr505 [PhosphoSite]
70. [this protein]: Ser368 [HPRD, PhosphoSite]; Ser729 [BEL-Large-Corpus, HPRD, KEA, PhosphoSite, RLIMS-P, Reactome, SIGNOR, phosphoELM; PMID 16810323, 18691976, 10945988, 11062054, 11964154, 12640464, 15212693, 15886222, 19512879]; Ser729 [SIGNOR; PMID 11964154]
71. Prkd1: Ser744 [PhosphoSite]; Ser744 [HPRD, PhosphoSite, phosphoELM]; Ser748 [PhosphoSite]; Ser748 [HPRD, PhosphoSite, RLIMS-P, phosphoELM; PMID 12407104]
72. Prkd2: Ser707 [SIGNOR; PMID 12058027]; Ser707 [HPRD, KEA, PhosphoSite, SIGNOR, phosphoELM; PMID 12058027]; Ser711 [SIGNOR; PMID 12058027]; Ser711 [HPRD, KEA, PhosphoSite, SIGNOR, phosphoELM; PMID 12058027]
73. Ptpn1: Ser380 [HPRD, PhosphoSite, phosphoELM]
74. Ptpn12: Ser434 [HPRD, PhosphoSite, phosphoELM]
75. Ptpn7: Ser246 [SIGNOR; PMID 16479000]
76. Ptprc: Ser1009 [HPRD, PhosphoSite, phosphoELM]
77. Rab5a: Thr7 [PhosphoSite, REACH, Sparser; PMID 24872409, 27108380, 31781123]
78. Rgs19: Thr201 [HPRD, PhosphoSite, phosphoELM]
79. Rhoa: Thr127 [REACH, SIGNOR; PMID 24191200]
80. Scn10a: Ser1452 [PhosphoSite]
81. Sdc2: Ser187 [HPRD, PhosphoSite, phosphoELM]; Ser188 [HPRD, PhosphoSite, phosphoELM]
82. Shc1: Ser29 [SIGNOR; PMID 12052829]; Ser139 [SIGNOR; PMID 12052829]
83. Slc24a2: Thr166 [PhosphoSite]; Thr476 [PhosphoSite]; Ser504 [PhosphoSite]
84. Slc4a3: Ser67 [SIGNOR; PMID 11739292]; Ser67 [HPRD, SIGNOR, phosphoELM; PMID 11739292]
85. Slc6a2: Ser209 [PhosphoSite]
86. Stat3: Ser727 [SIGNOR; PMID 16418226]; Ser727 [HPRD, PhosphoSite, REACH, RLIMS-P, SIGNOR, Sparser, phosphoELM; PMID 16418226, 17583567, 19228372, 19567682, 20350291, 21406403, 21480396, 24703937, 27102301, 27679857]
87. Tagln: Ser181 [HPRD, PhosphoSite, phosphoELM]
88. Tnni3: Ser23 [PhosphoSite]; Ser24 [PhosphoSite]; Ser45 [KEA, PhosphoSite, phosphoELM; PMID 12551921, 15134451, 2584239]
89. Top2a: Ser28 [HPRD, PhosphoSite, phosphoELM]
90. Trpv1: Thr144 [SIGNOR; PMID 14523239]; Thr144 [SIGNOR; PMID 14523239]; Ser502 [PhosphoSite, SIGNOR; PMID 11884385, 14523239]; Ser502 [HPRD, KEA, PhosphoSite, REACH, SIGNOR, Sparser; PMID 11884385, 14523239, 18973552, 31051220, 33180962]; Ser505 [SIGNOR; PMID 11884385, 14523239]; Thr704 [SIGNOR; PMID 14523239]; Thr704 [HPRD, KEA, PhosphoSite, SIGNOR, Sparser; PMID 14523239, 33180962]; Ser774 [SIGNOR; PMID 14523239]; Ser774 [HPRD, KEA, PhosphoSite, SIGNOR; PMID 14523239]; Ser776 [SIGNOR; PMID 14523239]; Ser800 [PhosphoSite, SIGNOR; PMID 11884385, 14523239]; Ser800 [HPRD, KEA, PhosphoSite, REACH, SIGNOR, Sparser; PMID 11884385, 14523239, 16996800, 18973552, 21480900, 21515378, 26171233, 31051220]; Ser820 [SIGNOR; PMID 14523239]
91. Xiap: Ser87 [PhosphoSite]

Enzyme: Prkce